Membrane Lipid Metabolism in Idiomarina xiamenensis 10 D 4
Subsystem of EMBL GEMs Idiomarina xiamenensis 10 D 4, a genome-scale metabolic model of Idiomarina xiamenensis 10 D 4. It holds 57 reactions and 32 genes.
The model file names no subsystems; reactions are grouped by the subsystem or pathway that their identifiers have in BiGG, VMH, KEGG or MetaCyc, so a group may be only a fragment of its pathway.

- Butanoyl-CoA + FAD <=> Crotonoyl-CoA + FADH2 in the cytosol. Acyl-CoA dehydrogenase (butanoyl-CoA) (EC 1.3.99.3), encoded by WP_008488048.1 or WP_008488333.1 or WP_008488751.1 or WP_008489121.1 or WP_008489598.1 or WP_008489729.1.
- (S)-3-Hydroxybutanoyl-CoA <=> Crotonoyl-CoA + H2O in the cytosol. 3-hydroxyacyl-CoA dehydratase (3-hydroxybutanoyl-CoA) (EC 4.2.1.55), encoded by WP_008488861.1 or WP_040502695.1.
- FAD + Hexanoyl-CoA (n-C6:0CoA) <=> FADH2 + Trans-Hex-2-enoyl-CoA in the cytosol. Acyl-CoA dehydrogenase (hexanoyl-CoA) (EC 1.3.99.3), encoded by WP_008488048.1 or WP_008488333.1 or WP_008488751.1 or WP_008489121.1 or WP_008489598.1 or WP_008489729.1.
- (S)-3-Hydroxyhexanoyl-CoA <=> H2O + Trans-Hex-2-enoyl-CoA in the cytosol. 3-hydroxyacyl-CoA dehydratase (3-hydroxyhexanoyl-CoA) (EC 4.2.1.74), encoded by WP_008488861.1 or WP_040502695.1.
- FAD + Octanoyl-CoA (n-C8:0CoA) <=> FADH2 + Trans-Oct-2-enoyl-CoA in the cytosol. Acyl-CoA dehydrogenase (octanoyl-CoA) (EC 1.3.99.3), encoded by WP_008488048.1 or WP_008488333.1 or WP_008488751.1 or WP_008489121.1 or WP_008489598.1 or WP_008489729.1.
- (S)-3-Hydroxyoctanoyl-CoA <=> H2O + Trans-Oct-2-enoyl-CoA in the cytosol. 3-hydroxyacyl-CoA dehydratase (3-hydroxyoctanoyl-CoA) (EC 4.2.1.74), encoded by WP_008488861.1 or WP_040502695.1.
- Dodecanoyl-CoA (n-C12:0CoA) + FAD => Trans-Dodec-2-enoyl-CoA + FADH2 in the cytosol. Acyl-CoA dehydrogenase (dodecanoyl-CoA) (EC 1.3.99.3), encoded by WP_008488048.1 or WP_008488333.1 or WP_008488751.1 or WP_008489121.1 or WP_008489598.1 or WP_008489729.1.
- (S)-3-Hydroxydodecanoyl-CoA <=> Trans-Dodec-2-enoyl-CoA + H2O in the cytosol. 3-hydroxyacyl-CoA dehydratase (3-hydroxydodecanoyl-CoA) (EC 4.2.1.74), encoded by WP_008488861.1 or WP_040502695.1.
- FAD + Tetradecanoyl-CoA (n-C14:0CoA) <=> FADH2 + Trans-Tetradec-2-enoyl-CoA in the cytosol. Acyl-CoA dehydrogenase (tetradecanoyl-CoA) (EC 1.3.99.3), encoded by WP_008488048.1 or WP_008488333.1 or WP_008488751.1 or WP_008489121.1 or WP_008489598.1 or WP_008489729.1.
- Tetradecenoyl-CoA (n-C14:1CoA) <=> Trans-Tetradec-2-enoyl-CoA in the cytosol. 3-cis-2-trans-enoyl-CoA isomerase (EC 5.3.3.8), encoded by WP_008488861.1 or WP_008489724.1.
- (S)-3-Hydroxytetradecanoyl-CoA <=> H2O + Trans-Tetradec-2-enoyl-CoA in the cytosol. 3-hydroxyacyl-CoA dehydratase (3-hydroxytetradecanoyl-CoA) (EC 4.2.1.74), encoded by WP_008488861.1 or WP_040502695.1.
- FAD + Stearoyl-CoA (n-C18:0CoA) <=> FADH2 + Trans-Octadec-2-enoyl-CoA in the cytosol. Acyl-CoA dehydrogenase (octadecanoyl-CoA), encoded by WP_008488048.1 or WP_008488333.1 or WP_008488751.1 or WP_008489598.1 or WP_008489729.1.
- Octadecenoyl-CoA (n-C18:1CoA) <=> Trans-Octadec-2-enoyl-CoA in the cytosol. 3-cis-2-trans-enoyl-CoA isomerase (EC 5.3.3.8), encoded by WP_008488861.1 or WP_008489724.1.
- (S)-3-Hydroxyoctadecanoyl-CoA <=> H2O + Trans-Octadec-2-enoyl-CoA in the cytosol. 3-hydroxyacyl-CoA dehydratase (3-hydroxyoctadecanoyl-CoA) (EC 4.2.1.134), encoded by WP_008488861.1 or WP_040502695.1.
- Hexadecenoyl-CoA (n-C16:1CoA) <=> Trans-Hexadec-2-enoyl-CoA in the cytosol. 3-cis-2-trans-enoyl-CoA isomerase (EC 5.3.3.8), encoded by WP_008488861.1 or WP_008489724.1.
- FAD + Palmitoyl-CoA (n-C16:0CoA) <=> FADH2 + Trans-Hexadec-2-enoyl-CoA in the cytosol. Acyl-CoA dehydrogenase (hexadecanoyl-CoA) (EC 1.3.99.3), encoded by WP_008488048.1 or WP_008488333.1 or WP_008488751.1 or WP_008489121.1 or WP_008489598.1 or WP_008489729.1.
- (S)-3-Hydroxyhexadecanoyl-CoA <=> H2O + Trans-Hexadec-2-enoyl-CoA in the cytosol. 3-hydroxyacyl-CoA dehydratase (3-hydroxyhexadecanoyl-CoA) (EC 4.2.1.74), encoded by WP_008488861.1 or WP_040502695.1.
- Glycerol 3-phosphate + 0.14 Cis-hexadec-9-enoyl-[acyl-carrier protein] (n-C16:1) + 0.04 Myristoyl-ACP (n-C14:0ACP) + Cis-octadec-11-enoyl-[acyl-carrier protein] (n-C18:1) + 0.72 Palmitoyl-ACP (n-C16:0ACP) + 0.1 Cis-tetradec-7-enoyl-[acyl-carrier protein] (n-C14:1) => 2 Acyl carrier protein + 0.02 Phosphatidate (E.coli) in the cytosol. Phosphatidic acid synthase (Ecoli), encoded by WP_008488730.1 and WP_008489427.1.
- Acyl carrier protein + Acetyl-CoA <=> Acetyl-ACP + CoA in the cytosol. Acetyl-CoA ACP transacylase (EC 2.3.1.86), encoded by WP_008487364.1 or WP_008488548.1 or WP_008488919.1 or WP_008488922.1 or WP_008489221.1 or (WP_008487364.1 and WP_008487367.1).
- Acetyl-ACP + H+ + Malonyl-[acyl-carrier protein] => Acyl carrier protein + Acetoacetyl-ACP + CO2 in the cytosol. Beta-ketoacyl-ACP synthase (EC 2.3.1.86), encoded by WP_008487370.1 or WP_008488548.1 or WP_008488919.1 or WP_008488922.1 or WP_008489221.1.
- Acyl carrier protein + Malonyl-CoA <=> CoA + Malonyl-[acyl-carrier protein] in the cytosol. Malonyl-CoA-ACP transacylase (EC 2.3.1.86), encoded by WP_008487365.1 or (WP_008487365.1 and WP_008487367.1).
- Acetyl-CoA + H+ + Malonyl-[acyl-carrier protein] => Acetoacetyl-ACP + CO2 + CoA in the cytosol. Beta-ketoacyl-ACP synthase (2) (EC 2.3.1.180), encoded by WP_008487364.1 or WP_008488919.1 or WP_008488922.1 or WP_008489221.1.
- Dodecanoyl-ACP (n-C12:0ACP) + 2 H+ + Malonyl-[acyl-carrier protein] + NADPH => (R)-3-Hydroxytetradecanoyl-[acyl-carrier protein] + Acyl carrier protein + CO2 + NADP+ in the cytosol. 3-hydroxy-myristoyl-ACP synthesis, encoded by (WP_008487366.1 and WP_008487370.1) or (WP_008487366.1 and WP_008488548.1).
- H+ + Malonyl-[acyl-carrier protein] => Acetyl-ACP + CO2 in the cytosol. Malonyl-ACP decarboxylase (EC 4.1.1.87), encoded by WP_008488548.1 or WP_008488919.1 or WP_008488922.1 or WP_008489221.1.
- CTP + H+ + 0.02 Phosphatidate (E.coli) <=> Diphosphate + 0.02 CDPdiacylglycerol (E coli) in the cytosol. CDP-Diacylglycerol synthetase (Ecoli), encoded by WP_008488008.1.
- Glycerol 3-phosphate + 0.02 CDPdiacylglycerol (E coli) <=> CMP + H+ + 0.02 Phosphatidylglycerophosphate (Ecoli) in the cytosol. Phosphatidylglycerol synthase (Ecoli), encoded by WP_040503025.1.
- H2O + 0.02 Phosphatidylglycerophosphate (Ecoli) => Phosphate + 0.02 Phosphatidylglycerol (Ecoli) in the cytosol. Phosphatidylglycerol phosphate phosphatase (Ecoli) (EC 3.1.3.27), encoded by WP_008487103.1.
- L-Serine + 0.02 CDPdiacylglycerol (E coli) <=> CMP + H+ + 0.02 Phosphatidylserine (Ecoli) in the cytosol. Phosphatidylserine syntase (Ecoli), no gene assigned.
- H+ + 0.02 Phosphatidylserine (Ecoli) => CO2 + 0.02 Phosphatidylethanolamine (ecoli) in the cytosol. Phosphatidylserine decarboxylase (Ecoli) (EC 4.1.1.65), encoded by WP_008488287.1.
- 2 Acetyl-CoA <=> Acetoacetyl-CoA + CoA in the cytosol. Acetyl-CoA C-acetyltransferase (EC 2.3.1.9), encoded by WP_008488503.1 or WP_008488860.1.
- Acetoacetyl-CoA + H+ + NADH <=> (S)-3-Hydroxybutanoyl-CoA + NAD+ in the cytosol. 3-hydroxyacyl-CoA dehydrogenase (acetoacetyl-CoA) (EC 1.1.1.35), encoded by WP_008488861.1 or WP_008489600.1 or WP_040502695.1.
- (S)-3-Hydroxybutanoyl-CoA + NAD+ => Acetoacetyl-CoA + H+ + NADH in the cytosol. 3-hydroxyacyl-CoA dehydrogenase (acetoacetyl-CoA) (EC 1.1.1.35), encoded by WP_008488861.1 or WP_008489724.1 or WP_040502695.1.
- Acetoacetyl-CoA + CoA => 2 Acetyl-CoA in the cytosol. 3-ketoacyl-CoA thiolase (EC 2.3.1.9), encoded by WP_008488052.1 or WP_008488503.1 or WP_008488860.1.
- Acetyl-CoA + Butanoyl-CoA <=> 3-Oxohexanoyl-CoA + CoA in the cytosol. Acetyl-CoA C-acyltransferase (butanoyl-CoA) (r) (EC 2.3.1.9), encoded by WP_008488503.1 or WP_008488860.1.
- 3-Oxohexanoyl-CoA + H+ + NADH <=> (S)-3-Hydroxyhexanoyl-CoA + NAD+ in the cytosol. 3-hydroxyacyl-CoA dehydrogenase (3-oxohexanoyl-CoA) (EC 1.1.1.35), encoded by WP_008488861.1 or WP_008489600.1 or WP_040502695.1.
- (S)-3-Hydroxyhexanoyl-CoA + NAD+ => 3-Oxohexanoyl-CoA + H+ + NADH in the cytosol. 3-hydroxyacyl-CoA dehydrogenase (3-oxohexanoyl-CoA) (EC 1.1.1.35), encoded by WP_008488861.1 or WP_008489724.1 or WP_040502695.1.
- Acetyl-CoA + Hexanoyl-CoA (n-C6:0CoA) <=> 3-Oxooctanoyl-CoA + CoA in the cytosol. Acetyl-CoA C-acyltransferase (hexanoyl-CoA) (r) (EC 2.3.1.9), encoded by WP_008488503.1 or WP_008488860.1.
- 3-Oxooctanoyl-CoA + H+ + NADH <=> (S)-3-Hydroxyoctanoyl-CoA + NAD+ in the cytosol. 3-hydroxyacyl-CoA dehydrogenase (3-oxooctanoyl-CoA) (EC 1.1.1.35), encoded by WP_008488861.1 or WP_008489600.1 or WP_040502695.1.
- (S)-3-Hydroxyoctanoyl-CoA + NAD+ => 3-Oxooctanoyl-CoA + H+ + NADH in the cytosol. 3-hydroxyacyl-CoA dehydrogenase (3-oxooctanoyl-CoA) (EC 1.1.1.35), encoded by WP_008488861.1 or WP_008489724.1 or WP_040502695.1.
- Acetyl-CoA + Octanoyl-CoA (n-C8:0CoA) <=> 3-Oxodecanoyl-CoA + CoA in the cytosol. Acetyl-CoA C-acyltransferase (octanoyl-CoA) (r) (EC 2.3.1.9), encoded by WP_008488503.1 or WP_008488860.1.
- 3-Oxodecanoyl-CoA + H+ + NADH <=> (S)-3-Hydroxydecanoyl-CoA + NAD+ in the cytosol. 3-hydroxyacyl-CoA dehydrogenase (3-oxodecanoyl-CoA) (EC 1.1.1.35), encoded by WP_008488861.1 or WP_008489600.1 or WP_040502695.1.
- (S)-3-Hydroxydecanoyl-CoA <=> Trans-Dec-2-enoyl-CoA + H2O in the cytosol. 3-hydroxyacyl-CoA dehydratase (3-hydroxydecanoyl-CoA) (EC 4.2.1.74), encoded by WP_008488861.1 or WP_040502695.1.
- Decanoyl-CoA (n-C10:0CoA) + FAD <=> Trans-Dec-2-enoyl-CoA + FADH2 in the cytosol. Acyl-CoA dehydrogenase (decanoyl-CoA) (EC 1.3.99.3), encoded by WP_008488048.1 or WP_008488333.1 or WP_008488751.1 or WP_008489121.1 or WP_008489598.1 or WP_008489729.1.
- (S)-3-Hydroxydecanoyl-CoA + NAD+ => 3-Oxodecanoyl-CoA + H+ + NADH in the cytosol. 3-hydroxyacyl-CoA dehydrogenase (3-oxodecanoyl-CoA) (EC 1.1.1.35), encoded by WP_008488861.1 or WP_008489724.1 or WP_040502695.1.
- Acetyl-CoA + Dodecanoyl-CoA (n-C12:0CoA) <=> 3-Oxotetradecanoyl-CoA + CoA in the cytosol. Acetyl-CoA C-acyltransferase (dodecanoyl-CoA) (r) (EC 2.3.1.9), encoded by WP_008488503.1 or WP_008488860.1.
- 3-Oxotetradecanoyl-CoA + H+ + NADH <=> (S)-3-Hydroxytetradecanoyl-CoA + NAD+ in the cytosol. 3-hydroxyacyl-CoA dehydrogenase (3-oxotetradecanoyl-CoA) (EC 1.1.1.35), encoded by WP_008488861.1 or WP_008489600.1 or WP_040502695.1.
- (S)-3-Hydroxytetradecanoyl-CoA + NAD+ => 3-Oxotetradecanoyl-CoA + H+ + NADH in the cytosol. 3-hydroxyacyl-CoA dehydrogenase (3-oxotetradecanoyl-CoA) (EC 1.1.1.35), encoded by WP_008488861.1 or WP_008489724.1 or WP_040502695.1.
- Acetyl-CoA + Tetradecanoyl-CoA (n-C14:0CoA) <=> 3-Oxohexadecanoyl-CoA + CoA in the cytosol. Acetyl-CoA C-acyltransferase (tetradecanoyl-CoA) (r) (EC 2.3.1.9), encoded by WP_008488503.1 or WP_008488860.1.
- 3-Oxohexadecanoyl-CoA + H+ + NADH <=> (S)-3-Hydroxyhexadecanoyl-CoA + NAD+ in the cytosol. 3-hydroxyacyl-CoA dehydrogenase (3-oxohexadecanoyl-CoA) (EC 1.1.1.35), encoded by WP_008488861.1 or WP_008489600.1 or WP_040502695.1.
- (S)-3-Hydroxyhexadecanoyl-CoA + NAD+ => 3-Oxohexadecanoyl-CoA + H+ + NADH in the cytosol. 3-hydroxyacyl-CoA dehydrogenase (3-oxohexadecanoyl-CoA) (EC 1.1.1.35), encoded by WP_008488861.1 or WP_008489724.1 or WP_040502695.1.
- 3-Oxooctadecanoyl-CoA + CoA <=> Acetyl-CoA + Palmitoyl-CoA (n-C16:0CoA) in the cytosol. Acetyl-CoA acyltransferase (hexadecanoyl-CoA), (r), encoded by WP_008488503.1 or WP_008488860.1.
- Acetyl-CoA + ATP + Bicarbonate => ADP + H+ + Malonyl-CoA + Phosphate in the cytosol. Acetyl-CoA carboxylase (EC 6.4.1.2), encoded by WP_008488301.1 and WP_008488302.1 and WP_008488370.1 and WP_008488542.1.
- 3-Oxododecanoyl-CoA + CoA => Acetyl-CoA + Decanoyl-CoA (n-C10:0CoA) in the cytosol. Acetyl-CoA C-acyltransferase (decanoyl-CoA) (r) (EC 2.3.1.9), encoded by WP_008488503.1 or WP_008488860.1.
- 3-Oxododecanoyl-CoA + H+ + NADH <=> (S)-3-Hydroxydodecanoyl-CoA + NAD+ in the cytosol. 3-hydroxyacyl-CoA dehydrogenase (3-oxododecanoyl-CoA) (EC 1.1.1.35), encoded by WP_008488861.1 or WP_008489600.1 or WP_040502695.1.
- (S)-3-Hydroxydodecanoyl-CoA + NAD+ => 3-Oxododecanoyl-CoA + H+ + NADH in the cytosol. 3-hydroxyacyl-CoA dehydrogenase (3-oxododecanoyl-CoA) (EC 1.1.1.35), encoded by WP_008488861.1 or WP_008489724.1 or WP_040502695.1.
- 3-Oxooctadecanoyl-CoA + H+ + NADH <=> (S)-3-Hydroxyoctadecanoyl-CoA + NAD+ in the cytosol. 3-hydroxyacyl-CoA dehydrogenase (3-oxooctadecanoyl-CoA), peroxisomal (EC 1.1.1.35), encoded by WP_008488861.1 or WP_008489600.1 or WP_040502695.1.
- (S)-3-Hydroxyoctadecanoyl-CoA + NAD+ => 3-Oxooctadecanoyl-CoA + H+ + NADH in the cytosol. 3-hydroxyacyl-CoA dehydrogenase (3-oxooctadecanoyl-CoA) (EC 1.1.1.35), encoded by WP_008488861.1 or WP_008489724.1 or WP_040502695.1.

Genes: WP_008488503.1, WP_008488860.1, WP_008488301.1, WP_008488302.1, WP_008488370.1, WP_008488542.1, WP_008488048.1, WP_008488333.1, WP_008488751.1, WP_008489121.1, WP_008489598.1, WP_008489729.1, WP_008487364.1, WP_008488548.1, WP_008488919.1, WP_008488922.1, WP_008489221.1, WP_008487367.1, WP_008488861.1, WP_008489724.1, WP_008488008.1, WP_040502695.1, WP_008489600.1, WP_008487370.1, WP_008487366.1, WP_008488052.1, WP_008487365.1, WP_008488730.1, WP_008489427.1, WP_008487103.1, WP_040503025.1, WP_008488287.1